# Lipid metabolism > fatty acid biosynthesis > endoplasmic reticulum-localized fatty acid elongase (FAE) system > fatty acid elongation complex > enoyl-CoA reductase (ECR)

Organism: Durio zibethinus
Source: MapMan bin assignment (PLAZA 5.0)

Genes assigned to this bin (2):
- Duzib106G0291
- Duzib114G0065

Identifier: 5.1.6.1.3
Parent bin: Lipid metabolism > fatty acid biosynthesis > endoplasmic reticulum-localized fatty acid elongase (FAE) system > fatty acid elongation complex
